Organism: Egicoccus halophilus. Proteins placed by automatic annotation (unreviewed entries).

Member: anhydro-N-acetylmuramic acid kinase (EC 2.7.1.170). Genes: anmK (GCM10011354_28990, A0A8J3ACA3)
  1,6-anhydro-N-acetyl-beta-muramate + ATP + H2O = N-acetyl-D-muramate 6-phosphate + ADP + H(+) [RHEA:24952]

Pathway: peptidoglycan recycling (cell wall biogenesis) in Egicoccus halophilus.
